698956.3 (emmamglass/bacterialvaginosis_interactions): Tyrosine metabolism
Organism: Gardnerella lacydonensis
5 reactions and 5 genes.
The model file names no subsystems; reactions are grouped by the subsystem or pathway that their identifiers have in BiGG, VMH, KEGG or MetaCyc, so a group may be only a fragment of its pathway.
Gene identifiers with a prefix, such as nop:Nos7524_1812, appear to be sequence matches in KEGG and can belong to other species.

- p-hydroxyphenylpyruvate → 4-Hydroxy-enol-phenylpyruvate in the cytosol. 3-(4-Hydroxyphenyl)pyruvate keto-enol-isomerase (EC 5.3.2.1), encoded by nop:Nos7524_1812.
- 3,4-Dihydroxymandelaldehyde + NADH + H+ ⇌ 3,4-Dihydroxyphenylethyleneglycol + NAD in the cytosol. 3,4-Dihydroxyphenylglycolaldehyde Reductase (EC 1.1.1.1), encoded by gvh:HMPREF9231_0240 or gvg:HMPREF0421_20841.
- O2 + L-Dopa → 4-(L-Alanin-3-yl)-2-hydroxy-cis,cis-muconate 6-semialdehyde + H+ in the cytosol. 3,4-Dihydroxy-L-Phenylalanine:Oxygen 4,5-Oxidoreductase (Recyclizing) (EC 1.13.11.-, 1.13.11.29), encoded by mtv:RVBD_0781.
- 5-Carboxy-2-oxohept-3-enedioate + H+ → 2-Hydroxyhepta-2,4-dienedioate + CO2 in the cytosol. 5-Oxopent-3-ene-1,2,5-tricarboxylate carboxy-lyase (EC 4.1.1.68), encoded by aad:TC41_0457.
- 2-Oxohept-3-enedioate ⇌ 2-Hydroxyhepta-2,4-dienedioate in the cytosol. rxn02885 (EC 5.3.2.M1, 5.3.3.-), encoded by aad:TC41_0457.